Pathway: Glycolysis / Gluconeogenesis - Blautia massiliensis
KEGG pathway bmas00010
Organism: Blautia massiliensis (Prokaryotes > Bacteria > Clostridia > Blautia)
Genes are placed on KEGG's reference pathway by orthology. The organism may not use every step.
Class: Metabolism > Carbohydrate metabolism

Glycolysis is the process of converting glucose into pyruvate and generating small amounts of ATP (energy) and NADH (reducing power). It is a central pathway that produces important precursor metabolites: six-carbon compounds of glucose-6P and fructose-6P and three-carbon compounds of glycerone-P, glyceraldehyde-3P, glycerate-3P, phosphoenolpyruvate, and pyruvate. Acetyl-CoA, another important precursor metabolite, is produced by oxidative decarboxylation of pyruvate. When the enzyme genes of this pathway are examined in completely sequenced genomes, the reaction steps of three-carbon compounds from glycerone-P to pyruvate form a conserved core module, which is found in almost all organisms and which sometimes contains operon structures in bacterial genomes. Gluconeogenesis is a synthesis pathway of glucose from noncarbohydrate precursors. It is essentially a reversal of glycolysis with minor variations of alternative paths.

## Glycolysis (Embden-Meyerhof pathway), glucose => pyruvate (module M00001, complete in this genome)
(1) alpha-D-Glucose => alpha-D-Glucose 6-phosphate. ATP + alpha-D-Glucose <=> ADP + alpha-D-Glucose 6-phosphate (R01786, EC 2.7.1.2). Catalysed by glucokinase: LK422_13310.
(2) alpha-D-Glucose 6-phosphate <=> D-Fructose 6-phosphate (R13199, EC 5.3.1.9). Catalysed by glucose-6-phosphate isomerase: LK422_04475, LK422_06815.
(3) D-Fructose 6-phosphate => D-Fructose 1,6-bisphosphate. ATP + D-Fructose 6-phosphate <=> ADP + D-Fructose 1,6-bisphosphate (R00756, EC 2.7.1.11). Catalysed by 6-phosphofructokinase 1: pfkA (LK422_17170); ATP-dependent phosphofructokinase / diphosphate-dependent phosphofructokinase: LK422_02530, LK422_04245.
(4) D-Fructose 1,6-bisphosphate <=> Glycerone phosphate + D-Glyceraldehyde 3-phosphate (R01068, EC 4.1.2.13). Catalysed by fructose-bisphosphate aldolase, class II: LK422_04465, LK422_11315, fba (LK422_11945).
(5) Glycerone phosphate <=> D-Glyceraldehyde 3-phosphate. D-Glyceraldehyde 3-phosphate <=> Glycerone phosphate (R01015, EC 5.3.1.1). Catalysed by triosephosphate isomerase (TIM): tpiA (LK422_12600).
(6) D-Glyceraldehyde 3-phosphate <=> 3-Phospho-D-glyceroyl phosphate. D-Glyceraldehyde 3-phosphate + Orthophosphate + NAD+ <=> 3-Phospho-D-glyceroyl phosphate + NADH + H+ (R01061, EC 1.2.1.12). Catalysed by glyceraldehyde 3-phosphate dehydrogenase (phosphorylating): gap (LK422_12610).
(7) 3-Phospho-D-glyceroyl phosphate <=> 3-Phospho-D-glycerate. ATP + 3-Phospho-D-glycerate <=> ADP + 3-Phospho-D-glyceroyl phosphate (R01512, EC 2.7.2.3). Catalysed by phosphoglycerate kinase: LK422_12605.
(8) 3-Phospho-D-glycerate <=> 2-Phospho-D-glycerate. 2-Phospho-D-glycerate <=> 3-Phospho-D-glycerate (R01518, EC 5.4.2.12). Catalysed by 2,3-bisphosphoglycerate-independent phosphoglycerate mutase: gpmI (LK422_12575).
(9) 2-Phospho-D-glycerate <=> Phosphoenolpyruvate. 2-Phospho-D-glycerate <=> Phosphoenolpyruvate + H2O (R00658, EC 4.2.1.11). Catalysed by enolase 1/2/3: eno (LK422_05895), eno (LK422_11400).
(10) Phosphoenolpyruvate => Pyruvate. ATP + Pyruvate <=> ADP + Phosphoenolpyruvate (R00200, EC 2.7.1.40). Catalysed by pyruvate kinase: pyk (LK422_06430).

## Gluconeogenesis, oxaloacetate => fructose-6P (module M00003, complete in this genome)
(1) Oxaloacetate => Phosphoenolpyruvate. ATP + Oxaloacetate <=> ADP + Phosphoenolpyruvate + CO2 (R00341, EC 4.1.1.49). Catalysed by phosphoenolpyruvate carboxykinase (ATP): pckA (LK422_13830).
(2) Phosphoenolpyruvate <=> 2-Phospho-D-glycerate. Reaction R00658 (eno), as in step 9 of module M00001.
(3) 2-Phospho-D-glycerate <=> 3-Phospho-D-glycerate. Reaction R01518 (gpmI), as in step 8 of module M00001.
(4) 3-Phospho-D-glycerate <=> 3-Phospho-D-glyceroyl phosphate. Reaction R01512 (LK422_12605), as in step 7 of module M00001.
(5) 3-Phospho-D-glyceroyl phosphate <=> D-Glyceraldehyde 3-phosphate. Reaction R01061 (gap), as in step 6 of module M00001.
(6) D-Glyceraldehyde 3-phosphate <=> Glycerone phosphate. Reaction R01015 (tpiA), as in step 5 of module M00001.
(7) Glycerone phosphate + D-Glyceraldehyde 3-phosphate <=> D-Fructose 1,6-bisphosphate. Reaction R01068 (LK422_04465, LK422_11315, fba), as in step 4 of module M00001.
(8) D-Fructose 1,6-bisphosphate => D-Fructose 6-phosphate. D-Fructose 1,6-bisphosphate + H2O <=> D-Fructose 6-phosphate + Orthophosphate (R00762, EC 3.1.3.11). Catalysed by fructose-1,6-bisphosphatase III: LK422_11745.

## Further reactions
- Pyruvate <=> Acetyl-CoA. 2 Reduced ferredoxin + Acetyl-CoA + CO2 + 2 H+ <=> 2 Oxidized ferredoxin + Pyruvate + CoA (R01196, EC 1.2.7.1). Catalysed by pyruvate-ferredoxin/flavodoxin oxidoreductase: nifJ (LK422_09425).
- alpha-D-Glucose <=> beta-D-Glucose (R01602, EC 5.1.3.3). Catalysed by aldose 1-epimerase: LK422_06075.
- beta-D-Glucose => beta-D-Glucose 6-phosphate. ATP + beta-D-Glucose <=> ADP + beta-D-Glucose 6-phosphate (R01600, EC 2.7.1.2). Catalysed by glucokinase: LK422_13310.
- alpha-D-Glucose 6-phosphate <=> beta-D-Glucose 6-phosphate (R02739, EC 5.3.1.9). Catalysed by glucose-6-phosphate isomerase: LK422_04475, LK422_06815.
- alpha-D-Glucose 6-phosphate <=> beta-D-Fructose 6-phosphate (R02740, EC 5.3.1.9). Catalysed by glucose-6-phosphate isomerase: LK422_04475, LK422_06815.
- D-Fructose 6-phosphate <=> D-Fructose 1,6-bisphosphate. Diphosphate + D-Fructose 6-phosphate <=> Orthophosphate + D-Fructose 1,6-bisphosphate (R00764, EC 2.7.1.90). Catalysed by ATP-dependent phosphofructokinase / diphosphate-dependent phosphofructokinase: LK422_02530, LK422_04245.
- Acetaldehyde <=> Acetate. Acetaldehyde + NAD+ + H2O <=> Acetate + NADH + H+ (R00710, EC 1.2.1.3). Catalysed by aldehyde dehydrogenase (NAD+): LK422_03805.
- (S)-Lactate <=> Pyruvate. (S)-Lactate + NAD+ <=> Pyruvate + NADH + H+ (R00703, EC 1.1.1.27). Catalysed by L-lactate dehydrogenase: LK422_14935.
- Ethanol <=> Acetaldehyde. Ethanol + NADP+ <=> Acetaldehyde + NADPH + H+ (R00746, EC 1.1.1.2). Catalysed by alcohol dehydrogenase (NADP+): LK422_03675.
- Ethanol <=> Acetaldehyde. Ethanol + NAD+ <=> Acetaldehyde + NADH + H+ (R00754, EC 1.1.1.1). Catalysed by acetaldehyde dehydrogenase / alcohol dehydrogenase: adhE (LK422_15060).
- D-Glucose 1-phosphate <=> alpha-D-Glucose 6-phosphate (R00959, EC 5.4.2.2). Catalysed by phosphoglucomutase: LK422_12080.
- D-Glucose => alpha-D-Glucose 6-phosphate. Protein N(pi)-phospho-L-histidine + D-Glucose <=> Protein histidine + alpha-D-Glucose 6-phosphate (R02738, EC 2.7.1.199). Catalysed by glucose PTS system EIICBA or EIICB component: LK422_13890.
- Salicin 6-phosphate => beta-D-Glucose 6-phosphate. Salicin 6-phosphate + H2O <=> Salicyl alcohol + beta-D-Glucose 6-phosphate (R05134, EC 3.2.1.86). Catalysed by 6-phospho-beta-glucosidase: LK422_15520.
- Arbutin 6-phosphate => beta-D-Glucose 6-phosphate. Arbutin 6-phosphate + H2O <=> Hydroquinone + beta-D-Glucose 6-phosphate (R05133, EC 3.2.1.86). Catalysed by 6-phospho-beta-glucosidase: LK422_15520.

## Modules complete in this genome
- Glycolysis, core module involving three-carbon compounds (M00002)
- Gluconeogenesis, oxaloacetate => fructose-6P (M00003)
- Glycolysis (Embden-Meyerhof pathway), glucose => pyruvate (M00001)
- Pyruvate oxidation, pyruvate => acetyl-CoA (M00307)
